A KEGG organism pathway
Organism: Mycolicibacterium duvalii (Prokaryotes > Bacteria > Actinomycetota > Mycolicibacterium)
Derived from the reference map by orthology, which does not show that the pathway is active here.
Only part of this genome's gene assignments is listed here.

## Reactions
  2-Hydroxy-2,4-pentadienoate => 4-Hydroxy-2-oxopentanoate. 2-Hydroxy-2,4-pentadienoate + H2O <=> 4-Hydroxy-2-oxopentanoate (R02601, EC 4.2.1.80). Catalysed by 2-keto-4-pentenoate hydratase: MDUV_49640.
  4-Hydroxy-2-oxopentanoate => Pyruvate + Acetaldehyde. Acetaldehyde + Pyruvate <=> 4-Hydroxy-2-oxopentanoate (R00750, EC 4.1.3.39). Catalysed by 4-hydroxy 2-oxovalerate aldolase: bphI-2 (MDUV_49660).
  Acetaldehyde => Acetyl-CoA. Acetaldehyde + CoA + NAD+ <=> Acetyl-CoA + NADH + H+ (R00228, EC 1.2.1.10). Catalysed by acetaldehyde dehydrogenase: mhpF (MDUV_49650).

The pathway described above: Dioxin degradation - Mycolicibacterium duvalii
KEGG pathway mdu00621
Class: Metabolism > Xenobiotics biodegradation and metabolism
